A KEGG organism pathway
Organism: Piscibacter tructae 9N8
Derived from the reference map by orthology, which does not show that the pathway is active here.
Only part of this genome's gene assignments is listed here.

Reactions:
- Cobalt-sirohydrochlorin => Cobalt-factor III. Cobalt-sirohydrochlorin + S-Adenosyl-L-methionine <=> Cobalt-factor III + S-Adenosyl-L-homocysteine (R05808, EC 2.1.1.151). Catalysed by precorrin-2/cobalt-factor-2 C20-methyltransferase: cobI (F9N8_10470).
- Precorrin 2 => Precorrin 3A. S-Adenosyl-L-methionine + Precorrin 2 <=> S-Adenosyl-L-homocysteine + Precorrin 3A + H+ (R03948, EC 2.1.1.130). Catalysed by precorrin-2/cobalt-factor-2 C20-methyltransferase: cobI.
- L-Glutamate => L-Glutamyl-tRNA(Glu). tRNA(Glu) + L-Glutamate + ATP <=> L-Glutamyl-tRNA(Glu) + Diphosphate + AMP (R05578, EC 6.1.1.17). Catalysed by glutamyl-tRNA synthetase: gltX (F9N8_00640).

Name of this pathway: Porphyrin metabolism - Piscibacter tructae 9N8
KEGG pathway ptra00860
Class: Metabolism > Metabolism of cofactors and vitamins
